L-threonine biosynthesis in Plesiomonas shigelloides 302-73

Class: Amino-acid biosynthesis. Proteins placed by automatic annotation (unreviewed entries).

Sub-pathway: L-threonine from L-aspartate
Step 1 of 5: aspartate kinase (EC 2.7.2.4). Genes: PLESHI_07265 (R8ARY2)
  L-aspartate + ATP = 4-phospho-L-aspartate + ADP [RHEA:23776]
Step 1 of 5: aspartate kinase (EC 2.7.2.4); homoserine dehydrogenase (EC 1.1.1.3). Genes: thrA (PLESHI_15323, R8AMR0)
  L-aspartate + ATP = 4-phospho-L-aspartate + ADP [RHEA:23776]
  L-homoserine + NAD(+) = L-aspartate 4-semialdehyde + NADH + H(+) [RHEA:15757]
  L-homoserine + NADP(+) = L-aspartate 4-semialdehyde + NADPH + H(+) [RHEA:15761]
Step 2 of 5: aspartate-semialdehyde dehydrogenase (EC 1.2.1.11). Genes: asd (PLESHI_06062, R8ASH2)
  L-aspartate 4-semialdehyde + phosphate + NADP(+) = 4-phospho-L-aspartate + NADPH + H(+) [RHEA:24284]
Step 3 of 5: homoserine dehydrogenase (EC 1.1.1.3). Genes: metL (PLESHI_16352, R8ALW3)
  L-homoserine + NAD(+) = L-aspartate 4-semialdehyde + NADH + H(+) [RHEA:15757]
  L-homoserine + NADP(+) = L-aspartate 4-semialdehyde + NADPH + H(+) [RHEA:15761]
Step 4 of 5: homoserine kinase (EC 2.7.1.39). Genes: thrB (PLESHI_15318, R8AMS1)
  L-homoserine + ATP = O-phospho-L-homoserine + ADP + H(+) [RHEA:13985]
Step 5 of 5: threonine synthase (EC 4.2.3.1). Genes: PLESHI_15313 (R8AMR3)
  O-phospho-L-homoserine + H2O = L-threonine + phosphate [RHEA:10840]
